IMP biosynthesis via salvage pathway in Loa loa

Class: Purine metabolism. Proteins placed by automatic annotation (unreviewed entries).

Sub-pathway: IMP from AMP
Step 1 of 1: AMP deaminase (EC 3.5.4.6). Genes: LOAG_16397 (A0A1I7VNS1)
  AMP + H2O + H(+) = IMP + NH4(+) [RHEA:14777]
